# Base excision repair - Candidatus Formimonas warabiya
KEGG pathway fwa03410
Organism: Candidatus Formimonas warabiya (Prokaryotes > Bacteria > Clostridia > Formimonas)
The steps and any description are KEGG's general ones. This genome's genes are matched to them by orthology.
Class: Genetic Information Processing > Replication and repair

[Genes]
* DCMF_02875: endonuclease III [K10773; EC 3.2.2.-, 4.2.99.18]
* DCMF_13990: A/G-specific adenine glycosylase [K03575; EC 3.2.2.31]
* DCMF_02305: DNA-formamidopyrimidine glycosylase [K10563; EC 3.2.2.23, 4.2.99.18]
* DCMF_14155: endonuclease VIII [K10563; EC 3.2.2.23, 4.2.99.18]
* DCMF_01120: adenosine deaminase [K13529; EC 3.2.2.21]
* DCMF_28840: DNA-3-methyladenine glycosylase [K01246; EC 3.2.2.20]
* DCMF_13115: uracil-DNA glycosylase [K21929; EC 3.2.2.27]
* DCMF_28925: hypothetical protein [K21929; EC 3.2.2.27]
* DCMF_00315: exodeoxyribonuclease III [K01142; EC 3.1.11.2]
* DCMF_05530: endonuclease IV [K01151; EC 3.1.21.2]
* DCMF_02300: DNA polymerase I [K02335; EC 2.7.7.7]
* DCMF_03400: single-stranded-DNA-specific exonuclease RecJ [K07462; EC 3.1.-.-]
* DCMF_00125: DNA ligase (NAD(+)) LigA [K01972; EC 6.5.1.2]
